Peptidoglycan biosynthesis in Wohlfahrtiimonas chitiniclastica SH04

Class: Cell wall biogenesis. Proteins placed by automatic annotation (unreviewed entries).

Member: D-alanine--D-alanine ligase (EC 6.3.2.4). Genes: ddl (F387_01886, L8XTV5)
  2 D-alanine + ATP = D-alanyl-D-alanine + ADP + phosphate + H(+) [RHEA:11224]
Member: UDP-N-acetylmuramate dehydrogenase (EC 1.3.1.98). Genes: murB (F387_00155, L8XXI6)
  UDP-N-acetyl-alpha-D-muramate + NADP(+) = UDP-N-acetyl-3-O-(1-carboxyvinyl)-alpha-D-glucosamine + NADPH + H(+) [RHEA:12248]
Member: glutamate racemase (EC 5.1.1.3). Genes: murI (F387_00699, L8XYZ3), murI (F387_00907, L8Y258)
  L-glutamate = D-glutamate [RHEA:12813]
Member: UDP-N-acetylmuramoyl-L-alanine--D-glutamate ligase (EC 6.3.2.9). Genes: murD (F387_01890, L8XYE1)
  UDP-N-acetyl-alpha-D-muramoyl-L-alanine + D-glutamate + ATP = UDP-N-acetyl-alpha-D-muramoyl-L-alanyl-D-glutamate + ADP + phosphate + H(+) [RHEA:16429]
Member: UDP-N-acetylglucosamine 1-carboxyvinyltransferase (EC 2.5.1.7). Genes: murA (F387_01851, L8XYA4)
  phosphoenolpyruvate + UDP-N-acetyl-alpha-D-glucosamine = UDP-N-acetyl-3-O-(1-carboxyvinyl)-alpha-D-glucosamine + phosphate [RHEA:18681]
Member: UDP-N-acetylmuramate--L-alanine ligase (EC 6.3.2.8). Genes: murC (F387_01887, L8XTH6)
  UDP-N-acetyl-alpha-D-muramate + L-alanine + ATP = UDP-N-acetyl-alpha-D-muramoyl-L-alanine + ADP + phosphate + H(+) [RHEA:23372]
Member: UDP-N-acetylmuramoyl-L-alanyl-D-glutamate--2,6-diaminopimelate ligase (EC 6.3.2.13). Genes: murE (F387_01693, L8Y1L2)
  UDP-N-acetyl-alpha-D-muramoyl-L-alanyl-D-glutamate + meso-2,6-diaminopimelate + ATP = UDP-N-acetyl-alpha-D-muramoyl-L-alanyl-gamma-D-glutamyl-meso-2,6-diaminopimelate + ADP + phosphate + H(+) [RHEA:23676]
Member: peptidoglycan glycosyltransferase (EC 2.4.99.28). Genes: F387_01283 (L8XUS3), mrdB (F387_00383, L8XVS9), F387_00535 (L8XZN1)
  [GlcNAc-(1->4)-Mur2Ac(oyl-L-Ala-gamma-D-Glu-L-Lys-D-Ala-D-Ala)](n)-di-trans,octa-cis-undecaprenyl diphosphate + beta-D-GlcNAc-(1->4)-Mur2Ac(oyl-L-Ala-gamma-D-Glu-L-Lys-D-Ala-D-Ala)-di-trans,octa-cis-undecaprenyl diphosphate = [GlcNAc-(1->4)-Mur2Ac(oyl-L-Ala-gamma-D-Glu-L-Lys-D-Ala-D-Ala)](n+1)-di-trans,octa-cis-undecaprenyl diphosphate + di-trans,octa-cis-undecaprenyl diphosphate + H(+) [RHEA:23708]
Member: UDP-N-acetylmuramoyl-tripeptide--D-alanyl-D-alanine ligase (EC 6.3.2.10). Genes: murF (F387_01692, L8Y052)
  D-alanyl-D-alanine + UDP-N-acetyl-alpha-D-muramoyl-L-alanyl-gamma-D-glutamyl-meso-2,6-diaminopimelate + ATP = UDP-N-acetyl-alpha-D-muramoyl-L-alanyl-gamma-D-glutamyl-meso-2,6-diaminopimeloyl-D-alanyl-D-alanine + ADP + phosphate + H(+) [RHEA:28374]
Member: phospho-N-acetylmuramoyl-pentapeptide-transferase (EC 2.7.8.13). Genes: mraY (F387_01691, L8XZX4)
  UDP-N-acetyl-alpha-D-muramoyl-L-alanyl-gamma-D-glutamyl-meso-2,6-diaminopimeloyl-D-alanyl-D-alanine + di-trans,octa-cis-undecaprenyl phosphate = di-trans,octa-cis-undecaprenyl diphospho-N-acetyl-alpha-D-muramoyl-L-alanyl-D-glutamyl-meso-2,6-diaminopimeloyl-D-alanyl-D-alanine + UMP [RHEA:28386]
Member: undecaprenyldiphospho-muramoylpentapeptide beta-N-acetylglucosaminyltransferase (EC 2.4.1.227). Genes: murG (F387_01888, L8XWZ2)
  di-trans,octa-cis-undecaprenyl diphospho-N-acetyl-alpha-D-muramoyl-L-alanyl-D-glutamyl-meso-2,6-diaminopimeloyl-D-alanyl-D-alanine + UDP-N-acetyl-alpha-D-glucosamine = di-trans,octa-cis-undecaprenyl diphospho-[N-acetyl-alpha-D-glucosaminyl-(1->4)]-N-acetyl-alpha-D-muramoyl-L-alanyl-D-glutamyl-meso-2,6-diaminopimeloyl-D-alanyl-D-alanine + UDP + H(+) [RHEA:31227]
Other members. Genes: murJ (F387_01382, L8XU89), mrdA (F387_00382, L8XW58), ftsI (F387_01694, L8XWU5), F387_01835 (L8XX75), F387_00422 (L8XZC5), F387_00386 (L8Y0X3), F387_00953 (L8Y3U7)
